A KEGG organism pathway
Organism: Enterobacter bugandensis (Prokaryotes > Bacteria > Enterobacteria > Enterobacter)
Genes are placed on KEGG's reference pathway by orthology. The organism may not use every step.

Genes:
* gap (FAI37_16040): type I glyceraldehyde-3-phosphate dehydrogenase [K00134; EC 1.2.1.12]
* gap (FAI37_18640): type I glyceraldehyde-3-phosphate dehydrogenase [K00134; EC 1.2.1.12]
* gapA (FAI37_20435): glyceraldehyde-3-phosphate dehydrogenase [K00134; EC 1.2.1.12]

This pathway is Pathogenic Escherichia coli infection - Enterobacter bugandensis.
KEGG pathway ebg05130
Class: Human Diseases > Infectious disease: bacterial
